Pathway: Purine metabolism - Aspergillus puulaauensis
KEGG pathway apuu00230
Organism: Aspergillus puulaauensis (Eukaryotes > Fungi > Ascomycetes > Eurotiomycetes)
Derived from the reference map by orthology, which does not show that the pathway is active here.
Class: Metabolism > Nucleotide metabolism

De novo purine biosynthesis, PRPP + glutamine => IMP (module M00048, complete in this genome)
Step 1: 5-Phospho-alpha-D-ribose 1-diphosphate + L-Glutamine => 5-Phosphoribosylamine. 5-Phosphoribosylamine + Diphosphate + L-Glutamate <=> L-Glutamine + 5-Phospho-alpha-D-ribose 1-diphosphate + H2O (R01072, EC 2.4.2.14). Catalysed by amidophosphoribosyltransferase: ADE4 (APUU_10614S).
Step 2: 5-Phosphoribosylamine => 5'-Phosphoribosylglycinamide. ATP + 5-Phosphoribosylamine + Glycine <=> ADP + Orthophosphate + 5'-Phosphoribosylglycinamide (R04144, EC 6.3.4.13). Catalysed by phosphoribosylamine--glycine ligase / phosphoribosylformylglycinamidine cyclo-ligase: APUU_10740S.
Step 3: 5'-Phosphoribosylglycinamide => 5'-Phosphoribosyl-N-formylglycinamide. 10-Formyltetrahydrofolate + 5'-Phosphoribosylglycinamide <=> Tetrahydrofolate + 5'-Phosphoribosyl-N-formylglycinamide (R04325, EC 2.1.2.2). Catalysed by phosphoribosylglycinamide formyltransferase: APUU_10943S.
Step 4: 5'-Phosphoribosyl-N-formylglycinamide => 2-(Formamido)-N1-(5'-phosphoribosyl)acetamidine. ATP + 5'-Phosphoribosyl-N-formylglycinamide + L-Glutamine + H2O <=> ADP + Orthophosphate + 2-(Formamido)-N1-(5'-phosphoribosyl)acetamidine + L-Glutamate (R04463, EC 6.3.5.3). Catalysed by phosphoribosylformylglycinamidine synthase: APUU_60908A.
Step 5: 2-(Formamido)-N1-(5'-phosphoribosyl)acetamidine => Aminoimidazole ribotide. ATP + 2-(Formamido)-N1-(5'-phosphoribosyl)acetamidine <=> ADP + Orthophosphate + Aminoimidazole ribotide (R04208, EC 6.3.3.1). Catalysed by phosphoribosylamine--glycine ligase / phosphoribosylformylglycinamidine cyclo-ligase: APUU_10740S.
Step 6: Aminoimidazole ribotide => 5-Carboxyamino-1-(5-phospho-D-ribosyl)imidazole. Reaction R07404. No gene is listed for this step.
Step 7: 5-Carboxyamino-1-(5-phospho-D-ribosyl)imidazole <=> 1-(5-Phospho-D-ribosyl)-5-amino-4-imidazolecarboxylate. Reaction R07405. No gene is listed for this step.
  Alternative to steps 6-7: Aminoimidazole ribotide <=> 1-(5-Phospho-D-ribosyl)-5-amino-4-imidazolecarboxylate. 1-(5-Phospho-D-ribosyl)-5-amino-4-imidazolecarboxylate <=> Aminoimidazole ribotide + CO2 (R04209, EC 4.1.1.21). Catalysed by phosphoribosylaminoimidazole carboxylase: ADE2 (APUU_60252A).
Step 8: 1-(5-Phospho-D-ribosyl)-5-amino-4-imidazolecarboxylate <=> 1-(5'-Phosphoribosyl)-5-amino-4-(N-succinocarboxamide)-imidazole. ATP + 1-(5-Phospho-D-ribosyl)-5-amino-4-imidazolecarboxylate + L-Aspartate <=> ADP + Orthophosphate + 1-(5'-Phosphoribosyl)-5-amino-4-(N-succinocarboxamide)-imidazole (R04591, EC 6.3.2.6). Catalysed by phosphoribosylaminoimidazole-succinocarboxamide synthase: ADE1 (APUU_31161A).
Step 9: 1-(5'-Phosphoribosyl)-5-amino-4-(N-succinocarboxamide)-imidazole <=> 1-(5'-Phosphoribosyl)-5-amino-4-imidazolecarboxamide. 1-(5'-Phosphoribosyl)-5-amino-4-(N-succinocarboxamide)-imidazole <=> Fumarate + 1-(5'-Phosphoribosyl)-5-amino-4-imidazolecarboxamide (R04559, EC 4.3.2.2). Catalysed by adenylosuccinate lyase: ADE13 (APUU_51147A).
Step 10: 1-(5'-Phosphoribosyl)-5-amino-4-imidazolecarboxamide => 1-(5'-Phosphoribosyl)-5-formamido-4-imidazolecarboxamide. 10-Formyltetrahydrofolate + 1-(5'-Phosphoribosyl)-5-amino-4-imidazolecarboxamide <=> Tetrahydrofolate + 1-(5'-Phosphoribosyl)-5-formamido-4-imidazolecarboxamide (R04560, EC 2.1.2.3). Catalysed by phosphoribosylaminoimidazolecarboxamide formyltransferase / IMP cyclohydrolase: ADE17 (APUU_70667S).
Step 11: 1-(5'-Phosphoribosyl)-5-formamido-4-imidazolecarboxamide <=> IMP. IMP + H2O <=> 1-(5'-Phosphoribosyl)-5-formamido-4-imidazolecarboxamide (R01127, EC 3.5.4.10). Catalysed by phosphoribosylaminoimidazolecarboxamide formyltransferase / IMP cyclohydrolase: ADE17.

Adenine ribonucleotide degradation, AMP => Urate (module M00958, complete in this genome)
Step 1: AMP => IMP. AMP + H2O <=> IMP + Ammonia (R00181, EC 3.5.4.6). Catalysed by AMP deaminase: AMD1 (APUU_21834A).
Step 2: IMP => Inosine. IMP + H2O <=> Inosine + Orthophosphate (R01126, EC 3.1.3.99, 3.1.3.-). Catalysed by IMP and pyridine-specific 5'-nucleotidase: ISN1 (APUU_80935A).
Step 3: From the substrate of step 1: AMP => Adenosine. Reaction R00183. No gene is listed for this step.
Step 4: Adenosine => Inosine. Adenosine + H2O <=> Inosine + Ammonia (R01560, EC 3.5.4.4). Catalysed by adenosine deaminase CECR1: APUU_30302A, APUU_40827A.
Step 5: Inosine <=> Hypoxanthine. Inosine + Orthophosphate <=> Hypoxanthine + alpha-D-Ribose 1-phosphate (R01863, EC 2.4.2.1). Catalysed by purine-nucleoside phosphorylase: APUU_10798A.
Step 6: Hypoxanthine => Xanthine. Hypoxanthine + NAD+ + H2O <=> Xanthine + NADH + H+ (R01768, EC 1.17.1.4). Catalysed by xanthine dehydrogenase/oxidase: APUU_31650S, APUU_40979S. Alternatively: Hypoxanthine + Oxygen + H2O <=> Xanthine + Hydrogen peroxide (R01769, EC 1.17.3.2). Catalysed by xanthine dehydrogenase/oxidase: APUU_31650S, APUU_40979S.
Step 7: Xanthine => Urate. Xanthine + NAD+ + H2O <=> Urate + NADH + H+ (R02103, EC 1.17.1.4). Catalysed by xanthine dehydrogenase/oxidase: APUU_31650S, APUU_40979S. Alternatively: Xanthine + H2O + Oxygen <=> Urate + Hydrogen peroxide (R02107, EC 1.17.3.2). Catalysed by xanthine dehydrogenase/oxidase: APUU_31650S, APUU_40979S.

Adenine ribonucleotide biosynthesis, IMP => ADP,ATP (module M00049, complete in this genome)
Step 1: IMP => N6-(1,2-Dicarboxyethyl)-AMP. GTP + IMP + L-Aspartate <=> GDP + Orthophosphate + N6-(1,2-Dicarboxyethyl)-AMP (R01135, EC 6.3.4.4). Catalysed by adenylosuccinate synthase: APUU_50915A.
Step 2: N6-(1,2-Dicarboxyethyl)-AMP => AMP. N6-(1,2-Dicarboxyethyl)-AMP <=> Fumarate + AMP (R01083, EC 4.3.2.2). Catalysed by adenylosuccinate lyase: ADE13.
Step 3: AMP <=> ADP. ATP + AMP <=> 2 ADP (R00127, EC 2.7.4.3). Catalysed by adenylate kinase: ADK1 (APUU_41240A); adenylate kinase: FAP7 (APUU_70442S). Alternatively: Nucleoside triphosphate + AMP <=> NDP + ADP (R00333, EC 2.7.4.10). Catalysed by nucleoside-triphosphate--adenylate kinase: APUU_11868S.
Step 4: ADP <=> ATP. ATP + NDP <=> ADP + Nucleoside triphosphate (R00331, EC 2.7.4.6). Catalysed by nucleoside-diphosphate kinase: NDK1 (APUU_60643S).

Guanine ribonucleotide biosynthesis, IMP => GDP,GTP (module M00050, complete in this genome)
Step 1: IMP => Xanthosine 5'-phosphate. IMP + NAD+ + H2O <=> Xanthosine 5'-phosphate + NADH + H+ (R01130, EC 1.1.1.205). Catalysed by IMP dehydrogenase: APUU_40574A.
Step 2: Xanthosine 5'-phosphate => GMP. ATP + Xanthosine 5'-phosphate + Ammonia <=> AMP + Diphosphate + GMP (R01230, EC 6.3.5.2). Catalysed by GMP synthase (glutamine-hydrolysing): GUA1 (APUU_40922A). Alternatively: ATP + Xanthosine 5'-phosphate + L-Glutamine + H2O <=> AMP + Diphosphate + GMP + L-Glutamate (R01231, EC 6.3.5.2). Catalysed by GMP synthase (glutamine-hydrolysing): GUA1.
Step 3: GMP <=> GDP. ATP + GMP <=> ADP + GDP (R00332, EC 2.7.4.8). Catalysed by guanylate kinase: APUU_40209A, GUK1 (APUU_50306S).
Step 4: GDP <=> GTP. ATP + GDP <=> ADP + GTP (R00330, EC 2.7.4.6). Catalysed by nucleoside-diphosphate kinase: NDK1.

Deoxyribonucleotide biosynthesis, ADP/GDP/CDP/UDP => dATP/dGTP/dCTP/dUTP (module M00053, complete in this genome)
Step 1: ADP => dADP. dADP + Thioredoxin disulfide + H2O <=> Thioredoxin + ADP (R02017, EC 1.17.4.1). Catalysed by ribonucleoside-diphosphate reductase subunit M1: RNR1 (APUU_70566A); ribonucleoside-diphosphate reductase subunit M2: RNR2 (APUU_12097A).
Step 2: dADP <=> dATP. ATP + dADP <=> ADP + dATP (R01137, EC 2.7.4.6). Catalysed by nucleoside-diphosphate kinase: NDK1.
Step 3: New starting compound: GDP => dGDP. dGDP + Thioredoxin disulfide + H2O <=> GDP + Thioredoxin (R02019, EC 1.17.4.1). Catalysed by ribonucleoside-diphosphate reductase subunit M1: RNR1; ribonucleoside-diphosphate reductase subunit M2: RNR2.
Step 4: dGDP <=> dGTP. ATP + dGDP <=> ADP + dGTP (R01857, EC 2.7.4.6). Catalysed by nucleoside-diphosphate kinase: NDK1.
Step 5: New starting compound: CDP => dCDP. dCDP + Thioredoxin disulfide + H2O <=> Thioredoxin + CDP (R02024, EC 1.17.4.1). Catalysed by ribonucleoside-diphosphate reductase subunit M1: RNR1; ribonucleoside-diphosphate reductase subunit M2: RNR2.
Step 6: dCDP => dCTP. ATP + dCDP <=> ADP + dCTP (R02326, EC 2.7.4.6). Catalysed by nucleoside-diphosphate kinase: NDK1.
Step 7: New starting compound: UDP => dUDP. dUDP + Thioredoxin disulfide + H2O <=> Thioredoxin + UDP (R02018, EC 1.17.4.1). Catalysed by ribonucleoside-diphosphate reductase subunit M1: RNR1; ribonucleoside-diphosphate reductase subunit M2: RNR2.
Step 8: dUDP => dUTP. ATP + dUDP <=> ADP + dUTP (R02331, EC 2.7.4.6). Catalysed by nucleoside-diphosphate kinase: NDK1.

Purine degradation, xanthine => urea (module M00546, partly present)
Step 1: Xanthine => Urate. Reaction R02103 (APUU_31650S, APUU_40979S), as in step 7 of module M00958. Alternatively: Reaction R02107 (APUU_31650S, APUU_40979S), as in step 7 of module M00958.
Step 2: Urate => 5-Hydroxyisourate. Urate + Oxygen + H2O <=> 5-Hydroxyisourate + Hydrogen peroxide (R02106, EC 1.7.3.3). Catalysed by urate oxidase: APUU_11005A.
Step 3: 5-Hydroxyisourate => 5-Hydroxy-2-oxo-4-ureido-2,5-dihydro-1H-imidazole-5-carboxylate. 5-Hydroxyisourate + H2O <=> 5-Hydroxy-2-oxo-4-ureido-2,5-dihydro-1H-imidazole-5-carboxylate (R06601, EC 3.5.2.17). Catalysed by 5-hydroxyisourate hydrolase: APUU_30646A.
Step 4: 5-Hydroxy-2-oxo-4-ureido-2,5-dihydro-1H-imidazole-5-carboxylate => (S)-Allantoin. Reaction R06604. No gene is listed for this step.
Step 5: (S)-Allantoin <=> Allantoate. (S)-Allantoin + H2O <=> Allantoate (R02425, EC 3.5.2.5). Catalysed by allantoinase: APUU_50165A, APUU_70811A.
Step 6: Allantoate <=> Urea. Reaction R02422. No gene is listed for this step.

Guanine ribonucleotide degradation, GMP => Urate (module M00959, partly present)
Step 1: GMP => Guanosine. Reaction R01227. No gene is listed for this step.
Step 2: Guanosine <=> Guanine. Guanosine + Orthophosphate <=> Guanine + alpha-D-Ribose 1-phosphate (R02147, EC 2.4.2.1). Catalysed by purine-nucleoside phosphorylase: APUU_10798A.
Step 3: Guanine => Xanthine. Guanine + H2O <=> Xanthine + Ammonia (R01676, EC 3.5.4.3). Catalysed by guanine deaminase: APUU_70034A, APUU_70110A.
Step 4: Xanthine => Urate. Reaction R02103 (APUU_31650S, APUU_40979S), as in step 7 of module M00958. Alternatively: Reaction R02107 (APUU_31650S, APUU_40979S), as in step 7 of module M00958.

Further reactions
  D-Ribose 5-phosphate => 5-Phospho-alpha-D-ribose 1-diphosphate. ATP + D-Ribose 5-phosphate <=> AMP + 5-Phospho-alpha-D-ribose 1-diphosphate (R01049, EC 2.7.6.1). Catalysed by ribose-phosphate pyrophosphokinase: APUU_21092S, PRS5 (APUU_30344A), APUU_50047S, APUU_70241S.
  1-(5'-Phosphoribosyl)-5-amino-4-imidazolecarboxamide <=> 5-Amino-4-imidazolecarboxyamide. 1-(5'-Phosphoribosyl)-5-amino-4-imidazolecarboxamide + Diphosphate <=> 5-Amino-4-imidazolecarboxyamide + 5-Phospho-alpha-D-ribose 1-diphosphate (R04378, EC 2.4.2.7). Catalysed by adenine phosphoribosyltransferase: APT1 (APUU_31543S).
  Adenine => Hypoxanthine. Adenine + H2O <=> Hypoxanthine + Ammonia (R01244, EC 3.5.4.2). Catalysed by adenine deaminase: AAH1 (APUU_11169A).
  Adenine <=> Deoxyadenosine. Deoxyadenosine + Orthophosphate <=> Adenine + 2-Deoxy-D-ribose 1-phosphate (R02557, EC 2.4.2.1). Catalysed by purine-nucleoside phosphorylase: APUU_10798A.
  dAMP <=> dADP. ATP + dAMP <=> ADP + dADP (R01547, EC 2.7.4.3). Catalysed by adenylate kinase: ADK1; adenylate kinase: FAP7.
  dAMP <=> Deoxyadenosine. dAMP + H2O <=> Deoxyadenosine + Orthophosphate (R02088, EC 3.1.3.89). Catalysed by 5'-deoxynucleotidase: APUU_50161S, APUU_51121S.
  Deoxyadenosine => Deoxyinosine. Deoxyadenosine + H2O <=> Deoxyinosine + Ammonia (R02556, EC 3.5.4.4). Catalysed by adenosine deaminase CECR1: APUU_30302A, APUU_40827A.
  Deoxyinosine <=> Hypoxanthine. Deoxyinosine + Orthophosphate <=> Hypoxanthine + 2-Deoxy-D-ribose 1-phosphate (R02748, EC 2.4.2.1). Catalysed by purine-nucleoside phosphorylase: APUU_10798A.
  Adenine => 8-Hydroxyadenine. Adenine + NAD+ + H2O <=> 8-Hydroxyadenine + NADH + H+ (R12987, EC 1.17.1.4). Catalysed by xanthine dehydrogenase/oxidase: APUU_31650S, APUU_40979S.
  8-Hydroxyadenine => 2,8-Dihydroxyadenine. 8-Hydroxyadenine + NAD+ + H2O <=> 2,8-Dihydroxyadenine + NADH + H+ (R12988, EC 1.17.1.4). Catalysed by xanthine dehydrogenase/oxidase: APUU_31650S, APUU_40979S.
  8-Hydroxyadenine => 2,8-Dihydroxyadenine. 8-Hydroxyadenine + H2O + Oxygen <=> 2,8-Dihydroxyadenine + Hydrogen peroxide (R12990, EC 1.17.3.2). Catalysed by xanthine dehydrogenase/oxidase: APUU_31650S, APUU_40979S.
  Adenine => 8-Hydroxyadenine. Adenine + H2O + Oxygen <=> 8-Hydroxyadenine + Hydrogen peroxide (R12989, EC 1.17.3.2). Catalysed by xanthine dehydrogenase/oxidase: APUU_31650S, APUU_40979S.
  AMP <=> Adenine. AMP + Diphosphate <=> Adenine + 5-Phospho-alpha-D-ribose 1-diphosphate (R00190, EC 2.4.2.7). Catalysed by adenine phosphoribosyltransferase: APT1.
  Adenosine <=> AMP. ATP + Adenosine <=> ADP + AMP (R00185, EC 2.7.1.20). Catalysed by adenosine kinase: ADO1 (APUU_20602A).
  Adenosine <=> Adenine. Adenosine + Orthophosphate <=> Adenine + alpha-D-Ribose 1-phosphate (R01561, EC 2.4.2.1). Catalysed by purine-nucleoside phosphorylase: APUU_10798A.
  Xanthosine <=> Xanthine. Xanthosine + Orthophosphate <=> Xanthine + alpha-D-Ribose 1-phosphate (R02297, EC 2.4.2.1). Catalysed by purine-nucleoside phosphorylase: APUU_10798A.
  (S)-Ureidoglycine => (S)-Ureidoglycolate. (S)-Ureidoglycine + H2O <=> (S)-Ureidoglycolate + Ammonia (R05554, EC 3.5.3.26). Catalysed by (S)-ureidoglycine aminohydrolase: APUU_12359S.
  (S)-Ureidoglycolate <=> Urea + Glyoxylate. (S)-Ureidoglycolate <=> Glyoxylate + Urea (R00776, EC 4.3.2.3). Catalysed by ureidoglycolate lyase: APUU_21740S.
  Urea => HCO3- + Ammonia. Urea + 2 H2O <=> HCO3- + 2 Ammonia (R13420, EC 3.5.1.5). Catalysed by urease: URE1_1 (APUU_11623A), URE1_2 (APUU_50264A).
  ADP => AMP. ADP + H2O <=> AMP + Orthophosphate (R00122, EC 3.6.1.5). Catalysed by Golgi apyrase: YND1 (APUU_11932A).
  ADP => P1,P4-Bis(5'-adenosyl)tetraphosphate. ADP + ATP <=> Orthophosphate + P1,P4-Bis(5'-adenosyl)tetraphosphate (R00126, EC 2.7.7.53). Catalysed by sulfate adenylyltransferase (ADP) / ATP adenylyltransferase: APA2 (APUU_21715S).
  ATP => ADP. ATP + H2O <=> ADP + Orthophosphate (R00086, EC 3.6.1.5). Catalysed by Golgi apyrase: YND1.
  ATP => 3',5'-Cyclic AMP. ATP <=> 3',5'-Cyclic AMP + Diphosphate (R00089, EC 4.6.1.1). Catalysed by adenylate cyclase: CYR1 (APUU_40454S).
  3',5'-Cyclic AMP => AMP. 3',5'-Cyclic AMP + H2O <=> AMP (R00191, EC 3.1.4.17). Catalysed by 3',5'-cyclic-nucleotide phosphodiesterase: PDE2 (APUU_71047A).
  GDP => GMP. GDP + H2O <=> GMP + Orthophosphate (R00328, EC 3.6.1.5). Catalysed by Golgi apyrase: YND1.
  dGTP => dGMP. dGTP + H2O <=> dGMP + Diphosphate (R01855, EC 3.6.1.-). Catalysed by XTP/dITP diphosphohydrolase: HAM1 (APUU_70443A).
  dGMP <=> Deoxyguanosine. dGMP + H2O <=> Deoxyguanosine + Orthophosphate (R01968, EC 3.1.3.89). Catalysed by 5'-deoxynucleotidase: APUU_50161S, APUU_51121S.
  dGMP <=> dGDP. ATP + dGMP <=> ADP + dGDP (R02090, EC 2.7.4.8). Catalysed by guanylate kinase: APUU_40209A, GUK1.
  N6-Succino-2-amino-2'-deoxyadenylate => dZMP. N6-Succino-2-amino-2'-deoxyadenylate <=> dZMP + Fumarate (R12851, EC 4.3.2.2). Catalysed by adenylosuccinate lyase: ADE13.
  dZMP => dZDP. dZMP + ATP <=> dZDP + ADP (R12852, EC 2.7.4.8). Catalysed by guanylate kinase: APUU_40209A, GUK1.
  dZDP => dZTP. dZDP + ATP <=> dZTP + ADP (R12853, EC 2.7.4.6). Catalysed by nucleoside-diphosphate kinase: NDK1.
  Deoxyguanosine <=> Guanine. Deoxyguanosine + Orthophosphate <=> Guanine + 2-Deoxy-D-ribose 1-phosphate (R01969, EC 2.4.2.1). Catalysed by purine-nucleoside phosphorylase: APUU_10798A.
  GTP => GDP. GTP + H2O <=> GDP + Orthophosphate (R00335, EC 3.6.1.5). Catalysed by Golgi apyrase: YND1.
  Guanosine 3'-diphosphate 5'-triphosphate <=> Guanosine 3',5'-bis(diphosphate). Guanosine 3'-diphosphate 5'-triphosphate + H2O <=> Guanosine 3',5'-bis(diphosphate) + Orthophosphate (R03409, EC 3.6.1.11). Catalysed by exopolyphosphatase: PPX1 (APUU_40637S).
  GTP => 3',5'-Cyclic GMP. GTP <=> 3',5'-Cyclic GMP + Diphosphate (R00434, EC 4.6.1.1). Catalysed by adenylate cyclase: CYR1.
  3',5'-Cyclic GMP => GMP. 3',5'-Cyclic GMP + H2O <=> GMP (R01234, EC 3.1.4.17). Catalysed by 3',5'-cyclic-nucleotide phosphodiesterase: PDE2.
  P1,P3-Bis(5'-adenosyl) triphosphate => ADP. P1,P3-Bis(5'-adenosyl) triphosphate + H2O <=> ADP + AMP (R00187, EC 3.6.1.29). Catalysed by bis(5'-adenosyl)-triphosphatase: APUU_51122A.
  ITP => IDP. ITP + H2O <=> IDP + Orthophosphate (R00719, EC 3.6.1.5). Catalysed by Golgi apyrase: YND1.
  IDP <=> ITP. ATP + IDP <=> ADP + ITP (R00722, EC 2.7.4.6). Catalysed by nucleoside-diphosphate kinase: NDK1.
  ITP => IMP. ITP + H2O <=> IMP + Diphosphate (R00720, EC 3.6.1.66). Catalysed by XTP/dITP diphosphohydrolase: HAM1.
  IDP => IMP. IDP + H2O <=> IMP + Orthophosphate (R00961, EC 3.6.1.5). Catalysed by Golgi apyrase: YND1.
  ADP-ribose => D-Ribose 5-phosphate. ADP-ribose + H2O <=> AMP + D-Ribose 5-phosphate (R01054, EC 3.6.1.13, 3.6.1.-). Catalysed by ADP-ribose diphosphatase: APUU_80167A.
  ADP-ribose => alpha-D-Ribose 1-phosphate. ADP-ribose + H2O <=> alpha-D-Ribose 1-phosphate + AMP (R01885, EC 3.6.1.21). Catalysed by ADP-sugar diphosphatase: APUU_80166S.
  alpha-D-Ribose 1-phosphate <=> D-Ribose 5-phosphate (R01057, EC 5.4.2.2). Catalysed by phosphoglucomutase: PGM2 (APUU_30702S), PGM3 (APUU_70796A).
  XTP => Xanthosine 5'-phosphate. XTP + H2O <=> Xanthosine 5'-phosphate + Diphosphate (R02720, EC 3.6.1.66). Catalysed by XTP/dITP diphosphohydrolase: HAM1.
  dIDP <=> dITP. ATP + dIDP <=> ADP + dITP (R03530, EC 2.7.4.6). Catalysed by nucleoside-diphosphate kinase: NDK1.
  dITP => 2'-Deoxyinosine 5'-phosphate. dITP + H2O <=> 2'-Deoxyinosine 5'-phosphate + Diphosphate (R03531, EC 3.6.1.66). Catalysed by XTP/dITP diphosphohydrolase: HAM1.
  Sulfate => Adenylyl sulfate. ATP + Sulfate <=> Diphosphate + Adenylyl sulfate (R00529, EC 2.7.7.4). Catalysed by sulfate adenylyltransferase: MET3 (APUU_31127S).
  Adenylyl sulfate => 3'-Phosphoadenylyl sulfate. ATP + Adenylyl sulfate <=> ADP + 3'-Phosphoadenylyl sulfate (R00509, EC 2.7.1.25). Catalysed by adenylylsulfate kinase: MET14 (APUU_50546S).
  Adenylyl sulfate => P1,P4-Bis(5'-adenosyl)tetraphosphate. Adenylyl sulfate + ATP <=> Sulfate + P1,P4-Bis(5'-adenosyl)tetraphosphate (R01618, EC 2.7.7.53). Catalysed by sulfate adenylyltransferase (ADP) / ATP adenylyltransferase: APA2.

Modules complete in this genome
  De novo purine biosynthesis, PRPP + glutamine => IMP (M00048)
  Adenine ribonucleotide biosynthesis, IMP => ADP,ATP (M00049)
  Guanine ribonucleotide biosynthesis, IMP => GDP,GTP (M00050)
  Deoxyribonucleotide biosynthesis, ADP/GDP/CDP/UDP => dATP/dGTP/dCTP/dUTP (M00053)
  PRPP biosynthesis, ribose-5P => PRPP (M00005)
  Adenine ribonucleotide degradation, AMP => Urate (M00958)
